NAD(+) biosynthesis in Lentilactobacillus parafarraginis F0439

Class: Cofactor biosynthesis. Proteins placed by automatic annotation (unreviewed entries).

Sub-pathway: iminoaspartate from L-aspartate (oxidase route)
Step 1 of 1: L-aspartate oxidase (EC 1.4.3.16). Genes: HMPREF9103_02145 (G9ZQY7)
  L-aspartate + O2 = iminosuccinate + H2O2 [RHEA:25876]

Sub-pathway: nicotinate D-ribonucleotide from nicotinate
Step 1 of 1: nicotinate phosphoribosyltransferase (EC 6.3.4.21). Genes: HMPREF9103_00504 (G9ZLA6), HMPREF9103_00931 (G9ZMI2)
  5-phospho-alpha-D-ribose 1-diphosphate + nicotinate + ATP + H2O = nicotinate beta-D-ribonucleotide + ADP + phosphate + diphosphate [RHEA:36163]

Sub-pathway: quinolinate from iminoaspartate
Step 1 of 1: quinolinate synthase (EC 2.5.1.72). Genes: nadA (HMPREF9103_02146, G9ZQY8)
  iminosuccinate + dihydroxyacetone phosphate = quinolinate + phosphate + 2 H2O + H(+) [RHEA:25888]

Sub-pathway: nicotinate D-ribonucleotide from quinolinate
Step 1 of 1: nicotinate-nucleotide diphosphorylase (carboxylating) (EC 2.4.2.19). Genes: HMPREF9103_02910 (G9ZSZ3)
  nicotinate beta-D-ribonucleotide + CO2 + diphosphate = quinolinate + 5-phospho-alpha-D-ribose 1-diphosphate + 2 H(+) [RHEA:12733]

Sub-pathway: deamido-NAD(+) from nicotinate D-ribonucleotide
Step 1 of 1: nicotinate-nucleotide adenylyltransferase (EC 2.7.7.18). Genes: nadD (HMPREF9103_00066, G9ZK20)
  nicotinate beta-D-ribonucleotide + ATP + H(+) = deamido-NAD(+) + diphosphate [RHEA:22860]

Sub-pathway: NAD(+) from deamido-NAD(+) (ammonia route)
Step 1 of 1: NAD(+) synthase (EC 6.3.1.5). Genes: nadE (HMPREF9103_00932, G9ZMI3)
  deamido-NAD(+) + NH4(+) + ATP = AMP + diphosphate + NAD(+) + H(+) [RHEA:21188]
